Lipid metabolism > fatty acid biosynthesis > acetyl-CoA generation > plastidial pyruvate kinase
Calamus simplicifolius, MapMan bin assignment (PLAZA 5.0)

Identifier: 5.1.2.1
Parent bin: Lipid metabolism > fatty acid biosynthesis > acetyl-CoA generation

Genes assigned to this bin (4):
CALSI_Maker00027794 CALSI_Maker00023070 CALSI_Maker00042515 CALSI_Maker00024862
